5-phospho-alpha-D-ribose 1-diphosphate biosynthesis in Marinobacter antarcticus

Class: Metabolic intermediate biosynthesis. Proteins placed by automatic annotation (unreviewed entries).

Sub-pathway: 5-phospho-alpha-D-ribose 1-diphosphate from D-ribose 5-phosphate (route I)
Step 1 of 1: ribose-phosphate diphosphokinase (EC 2.7.6.1). Genes: prs (SAMN05216369_2958, A0A1M6UWQ4)
  D-ribose 5-phosphate + ATP = 5-phospho-alpha-D-ribose 1-diphosphate + AMP + H(+) [RHEA:15609]

Sub-pathway: 5-phospho-alpha-D-ribose 1-diphosphate from D-ribose 5-phosphate (route II)
Step 3 of 3: ribose 1,5-bisphosphate phosphokinase (EC 2.7.4.23). Genes: phnN (SAMN05216369_2743, A0A1M6UCD5)
  alpha-D-ribose 1,5-bisphosphate + ATP = 5-phospho-alpha-D-ribose 1-diphosphate + ADP [RHEA:20109]
